L-methionine biosynthesis via salvage pathway in Pelagimonas phthalicica

Class: Amino-acid biosynthesis. Proteins placed by automatic annotation (unreviewed entries).

Sub-pathway: S-methyl-5-thio-alpha-D-ribose 1-phosphate from S-methyl-5'-thioadenosine (phosphorylase route)
Step 1 of 1: S-methyl-5'-thioadenosine phosphorylase (EC 2.4.2.28). Genes: mtnP (TRP8649_01707, A0A238JA51)
  S-methyl-5'-thioadenosine + phosphate = 5-(methylsulfanyl)-alpha-D-ribose 1-phosphate + adenine [RHEA:11852]
